LPS O-antigen biosynthesis in Escherichia coli

Class: Bacterial outer membrane biogenesis. Proteins placed by automatic annotation (unreviewed entries).

Member: dTDP-4-dehydrorhamnose reductase (EC 1.1.1.133). Genes: qnlA (BG944_003265, A3E2D0), qnlA (A5WZ56), rmlD (D9J61_07975, A6M9B0), rmlD (JNA65_13575, A6M9D1), rmlD (A6MEZ5), rmlD (GNW61_12965, A6MF07), rmlD (BKL28_000600, B3U3P5), qnlA (NQD80_26170, B5T077), rmlD (FWK02_21240, B8QSJ3), rmlD (CIG67_12435, D7P6C1), rmlD (EIA08_05075, D7PDT7), rmlD (NCTC9075_02596, D7PDW0), rmlD (BGM66_002860, E2DNK4), rmlD (NCTC10082_04259, Q2VJ40), rmlD (GOP25_08020, Q45XH0), rmlD (ABE91_016335, Q8GNF9), rfbD (EPS76_27780, A0A023KZ82), rmlD (C719_000054, A0A0C3MTF3)
  dTDP-beta-L-rhamnose + NADP(+) = dTDP-4-dehydro-beta-L-rhamnose + NADPH + H(+) [RHEA:21796]
